Organism: Cucumis sativus L.
Source: MapMan bin assignment (PLAZA 5.0)

Genes assigned to this bin (1):
- CsaV3_4G033520

MapMan bin: Vesicle trafficking > post-Golgi trafficking > vesicle tethering > RAB-GTPase membrane association > RAB-GDI displacement factor (GDF) activities > H-class Rab-GDF protein
Identifier: 22.3.4.4.3.3
Parent bin: Vesicle trafficking > post-Golgi trafficking > vesicle tethering > RAB-GTPase membrane association > RAB-GDI displacement factor (GDF) activities
